# Pinene, camphor and geraniol degradation - Thalassospira sp. GO-4
KEGG pathway thgo00907
Organism: Thalassospira sp. GO-4 (Prokaryotes > Bacteria > Alphaproteobacteria > Thalassospira)
Genes are placed on KEGG's reference pathway by orthology. The organism may not use every step.
Class: Metabolism > Metabolism of terpenoids and polyketides

Reactions
  3-Hydroxy-3-(4-methylpent-3-en-1-yl)glutaryl-CoA => 7-Methyl-3-oxo-6-octenoyl-CoA. 3-Hydroxy-3-(4-methylpent-3-en-1-yl)glutaryl-CoA <=> 7-Methyl-3-oxo-6-octenoyl-CoA + Acetate (R08090, EC 4.1.3.4). Catalysed by hydroxymethylglutaryl-CoA lyase: M9H61_06610.
  7-Methyl-3-oxo-6-octenoyl-CoA => 5-Methylhex-4-enoyl-CoA. 7-Methyl-3-oxo-6-octenoyl-CoA + CoA <=> 5-Methylhex-4-enoyl-CoA + Acetyl-CoA (R08091, EC 2.3.1.16). Catalysed by acetyl-CoA acyltransferase: M9H61_14920.
  (2E)-5-Methylhexa-2,4-dienoyl-CoA => 3-Hydroxy-5-methylhex-4-enoyl-CoA. (2E)-5-Methylhexa-2,4-dienoyl-CoA + H2O <=> 3-Hydroxy-5-methylhex-4-enoyl-CoA (R08093, EC 4.2.1.17). Catalysed by enoyl-CoA hydratase: M9H61_13235.
  5-Methyl-3-oxo-4-hexenoyl-CoA => 3-Methylcrotonyl-CoA. 5-Methyl-3-oxo-4-hexenoyl-CoA + CoA <=> 3-Methylcrotonyl-CoA + Acetyl-CoA (R08095, EC 2.3.1.16). Catalysed by acetyl-CoA acyltransferase: M9H61_14920.
  cis-2-Methyl-5-isopropylhexa-2,5-dienoyl-CoA => 3-Hydroxy-2,6-dimethyl-5-methylene-heptanoyl-CoA. cis-2-Methyl-5-isopropylhexa-2,5-dienoyl-CoA + H2O <=> 3-Hydroxy-2,6-dimethyl-5-methylene-heptanoyl-CoA (R06411, EC 4.2.1.17). Catalysed by enoyl-CoA hydratase: M9H61_13235.
  trans-2-Methyl-5-isopropylhexa-2,5-dienoyl-CoA => 3-Hydroxy-2,6-dimethyl-5-methylene-heptanoyl-CoA. trans-2-Methyl-5-isopropylhexa-2,5-dienoyl-CoA + H2O <=> 3-Hydroxy-2,6-dimethyl-5-methylene-heptanoyl-CoA (R06412, EC 4.2.1.17). Catalysed by enoyl-CoA hydratase: M9H61_13235.
  Links (R)-(+)-Citronellal and Citronellate. (R)-(+)-Citronellal + NAD+ + H2O <=> Citronellate + NADH + H+ (R08087, EC 1.2.1.-). Catalysed by citronellol/citronellal dehydrogenase: M9H61_14895.
  Links (S)-(-)-Citronellal and Citronellate. (S)-(-)-Citronellal + NAD+ + H2O <=> Citronellate + NADH + H+ (R08096, EC 1.2.1.-). Catalysed by citronellol/citronellal dehydrogenase: M9H61_14895.
  Links beta-Citronellol and (R)-(+)-Citronellal. beta-Citronellol + NAD+ <=> (R)-(+)-Citronellal + NADH + H+ (R10125, EC 1.1.1.-). Catalysed by citronellol/citronellal dehydrogenase: M9H61_14895.
  Links (-)-Citronellol and (S)-(-)-Citronellal. (-)-Citronellol + NAD+ <=> (S)-(-)-Citronellal + NADH + H+ (R10126, EC 1.1.1.-). Catalysed by citronellol/citronellal dehydrogenase: M9H61_14895.
